Organism: Streptomyces marianii. Proteins placed by automatic annotation (unreviewed entries).

Member: enoyl-[acyl-carrier-protein] reductase (NADH) (EC 1.3.1.9). Genes: fabI (FEF34_30540, A0A5R9E9F3)
  a 2,3-saturated acyl-[ACP] + NAD(+) = a (2E)-enoyl-[ACP] + NADH + H(+) [RHEA:10240]

Pathway: mycolic acid biosynthesis (lipid metabolism) in Streptomyces marianii.
